Cellulomonas iranensis ZJW-6

Carbohydrate-active enzymes of this genome, by CAZy family (locus or protein name [GenBank protein]).
Taxonomy ID: 76862
Lineage: cellular organisms; Bacteria; Bacillati; Actinomycetota; Actinomycetes; Micrococcales; Cellulomonadaceae; Cellulomonas
Glycoside Hydrolases (GH) in 88 proteins; GlycosylTransferases (GT) in 46 proteins; Polysaccharide Lyases (PL) in 2 proteins; Carbohydrate Esterases (CE) in 9 proteins; Auxiliary Activitys (AA) in 3 proteins; Carbohydrate-Binding Modules (CBM) in 54 proteins

GH1
  LFM56_17355 [UCN14601.1]
  LFM56_12840 [UCN13781.1]
GH2
  LFM56_11160 [UCN13475.1]
  LFM56_12770 [UCN13771.1]
GH3
  LFM56_13105 [UCN13829.1]
  LFM56_02875 [UCN15289.1]
  LFM56_12875 [UCN13787.1]
  LFM56_17105 [UCN14553.1]
  LFM56_13095 [UCN13827.1]
  LFM56_03215 [UCN15353.1]
  LFM56_12540 (fragment) [UCN16552.1]
  LFM56_13090 [UCN13826.1]
GH5+CBM2
  LFM56_08705 [UCN16349.1]
  LFM56_04035 [UCN15505.1]
GH6+CBM2
  LFM56_08710 [UCN16350.1]
GH9+CBM2
  LFM56_17995 [UCN14718.1]
GH9+CBM3+CBM2
  LFM56_18100 [UCN14736.1]
GH10
  LFM56_07765 [UCN16187.1]
  LFM56_14290 [UCN14046.1]
  LFM56_14295 [UCN14047.1]
GH10+CBM13
  LFM56_11820 [UCN13592.1]
GH10+CBM2
  LFM56_08540 [UCN16322.1]
  LFM56_00320 [UCN14812.1]
GH13
  LFM56_12310 (GtfA) [UCN13684.1]
  LFM56_12450 [UCN13711.1]
  LFM56_09590 (TreY) [UCN13186.1]
  LFM56_01495 [UCN15031.1]
  LFM56_12735 (TreS) [UCN13764.1]
  LFM56_01040 (GtfA) [UCN14945.1]
  LFM56_07155 [UCN16075.1]
  LFM56_00560 [UCN14857.1]
  LFM56_12730 [UCN16553.1]
GH13+CBM20
  LFM56_13195 [UCN16558.1]
GH15
  LFM56_14235 [UCN14035.1]
  LFM56_15030 [UCN14181.1]
GH16+CBM13
  LFM56_15945 [UCN14346.1]
GH20
  LFM56_14090 [UCN14007.1]
GH27
  LFM56_04305 [UCN15554.1]
GH27+CBM13
  LFM56_16325 [UCN14411.1]
GH31
  LFM56_12845 (YicI) [UCN13782.1]
  LFM56_01650 [UCN15058.1]
GH32
  LFM56_02020 [UCN15128.1]
GH35
  LFM56_02925 [UCN15298.1]
GH36
  LFM56_12765 [UCN13770.1]
GH39
  LFM56_00370 [UCN14821.1]
  LFM56_03040 [UCN15320.1]
GH42
  LFM56_02920 [UCN15297.1]
  LFM56_03050 [UCN15322.1]
  LFM56_12850 [UCN13783.1]
  LFM56_08595 [UCN16329.1]
GH43
  LFM56_00380 [UCN14823.1]
  LFM56_16330 [UCN14412.1]
  LFM56_04310 [UCN15555.1]
  LFM56_04285 [UCN15550.1]
  LFM56_02800 [UCN15275.1]
GH43+CBM91
  LFM56_11830 [UCN13594.1]
  LFM56_17110 [UCN14554.1]
GH48+CBM2
  LFM56_02425 [UCN15206.1]
GH51
  LFM56_03140 [UCN15339.1]
  LFM56_02805 [UCN15276.1]
  LFM56_00470 [UCN14839.1]
GH53+CBM61
  LFM56_08615 [UCN16333.1]
GH67
  LFM56_03125 [UCN15336.1]
GH74+CBM2
  LFM56_08650 [UCN16339.1]
GH77
  LFM56_11330 (MalQ) [UCN13506.1]
GH92
  LFM56_01115 [UCN14959.1]
GH94
  LFM56_17270 [UCN14584.1]
GH95
  LFM56_03015 [UCN15315.1]
GH114
  LFM56_17870 [UCN14693.1]
GH120
  LFM56_16315 (fragment) [UCN14410.1]
GH127
  LFM56_11805 [UCN13589.1]
GH146
  LFM56_12265 [UCN13676.1]
GH184
  LFM56_13405 [UCN13880.1]
  LFM56_16950 [UCN14524.1]
GT2
  LFM56_06340 [UCN15928.1]
  LFM56_04910 [UCN15661.1]
  LFM56_17470 [UCN14620.1]
  LFM56_09575 [UCN13183.1]
  LFM56_14990 [UCN14173.1]
  LFM56_01925 [UCN15110.1]
  LFM56_06200 [UCN15901.1]
  LFM56_09375 [UCN13145.1]
  LFM56_06175 [UCN15896.1]
  LFM56_11845 [UCN13597.1]
  LFM56_14505 [UCN14087.1]
  LFM56_06220 [UCN15905.1]
  LFM56_14525 (fragment) [UCN14091.1]
  LFM56_13080 [UCN13824.1]
  LFM56_14520 [UCN14090.1]
  LFM56_06210 [UCN15903.1]
  LFM56_07700 [UCN16174.1]
  LFM56_06270 [UCN15915.1]
  LFM56_13900 [UCN13971.1]
  LFM56_06215 [UCN15904.1]
  LFM56_06295 [UCN15920.1]
GT2+GT2
  LFM56_14635 [UCN14112.1]
GT4
  LFM56_14595 [UCN14105.1]
  LFM56_13895 [UCN13970.1]
  LFM56_01110 [UCN14958.1]
  LFM56_13875 [UCN13966.1]
  LFM56_15230 [UCN14219.1]
  LFM56_09865 (GlgA) [UCN13236.1]
  LFM56_09310 [UCN16519.1]
  LFM56_05290 [UCN15732.1]
  LFM56_14600 [UCN14106.1]
GT4+GT4
  LFM56_06185 [UCN15898.1]
GT20
  LFM56_15110 [UCN14196.1]
GT35
  LFM56_15845 [UCN14327.1]
GT39
  LFM56_14085 [UCN14006.1]
GT51
  LFM56_00125 [UCN14776.1]
GT119
  LFM56_10345 (FtsW) [UCN16532.1]
  LFM56_18040 [UCN14726.1]
GT122
  LFM56_14530 [UCN14092.1]
GTnc
  LFM56_17700 [UCN14662.1]
  LFM56_16085 (fragment) [UCN14372.1]
  LFM56_14650 [UCN14115.1]
  LFM56_06170 [UCN15895.1]
  LFM56_06330 [UCN15926.1]
  LFM56_14535 [UCN14093.1]
  LFM56_06240 [UCN15909.1]
PL42
  LFM56_14630 [UCN14111.1]
CE1+CBM2
  LFM56_05455 [UCN15763.1]
CE2+CBM2
  LFM56_00460 [UCN14837.1]
CE3+CBM13
  LFM56_16535 [UCN14448.1]
CE3+CBM2
  LFM56_11650 [UCN13560.1]
CE4
  LFM56_01050 [UCN14947.1]
CE7
  LFM56_13710 [UCN13937.1]
CE14
  LFM56_13625 (McA) [UCN13921.1]
  LFM56_13445 [UCN13888.1]
CEnc+CBM2
  LFM56_16825 [UCN14501.1]
AA10+CBM2
  LFM56_16650 [UCN14469.1]
  LFM56_17160 [UCN14564.1]
  LFM56_17145 [UCN14561.1]
CBM2
  LFM56_16550 [UCN14451.1]
  LFM56_11060 [UCN13458.1]
  LFM56_13250 [UCN13852.1]
CBM2+GH18
  LFM56_03910 [UCN15482.1]
CBM2+GH6
  LFM56_03595 [UCN15425.1]
CBM4+CBM4+GH9
  LFM56_10715 [UCN13392.1]
  LFM56_02840 [UCN15282.1]
CBM6+CBM13
  LFM56_16335 [UCN16600.1]
CBM13+GH43+CBM91
  LFM56_11825 [UCN13593.1]
CBM13+GH62
  LFM56_03825 [UCN15466.1]
CBM13+PL3
  LFM56_11635 [UCN13557.1]
CBM22+GH10+CBM2
  LFM56_13840 [UCN13960.1]
CBM22+GH10+CBMnc+CBM9
  LFM56_15275 [UCN14226.1]
  LFM56_12600 [UCN13738.1]
CBM48+GH13
  LFM56_12715 (GlgX) [UCN13761.1]
  LFM56_09585 (GlgX) [UCN13185.1]
  LFM56_09595 (TreZ) [UCN16522.1]
  LFM56_12780 (GlgB) [UCN13773.1]
CBM50
  LFM56_10470 [UCN13345.1]
  LFM56_06465 [UCN15952.1]
CBM50+CBM50+CBM50+CBM50+GH23
  LFM56_07660 [UCN16166.1]
CBMnc
  LFM56_00980 [UCN14933.1]